Fatty acid synthesis in Shigella sonnei FDAARGOS 71
Subsystem of AGORA2 Shigella sonnei FDAARGOS 71, a genome-scale metabolic model of Shigella sonnei FDAARGOS 71, version 2.01. It holds 127 reactions and 8 genes.

1. 10-methyl-trans-undec-2-enoyl-ACPNAD+ oxidoreductase (A-specific), EC 1.3.1.9
   10-methyl-trans-undec-2-enoyl-ACP + proton + Nicotinamide adenine dinucleotide - reduced -> 10-methyl-undecanoyl-ACP + Nicotinamide adenine dinucleotide  (cytosol)
   Genes: Shigella_sonnei_FDAARGOS_71__.RAST.CDS.4619

2. 10-methyl-undecanoyl-ACPmalonyl-[acyl-carrier-protein] C-acyltransferase (decarboxylating), EC 2.3.1.41
   10-methyl-undecanoyl-ACP + proton + Malonyl-[acyl-carrier protein] -> 12-methyl-3-oxo-tridecanoyl-ACP + acyl carrier protein + Carbon dioxide  (cytosol)
   Genes: Shigella_sonnei_FDAARGOS_71__.RAST.CDS.3737 and Shigella_sonnei_FDAARGOS_71__.RAST.CDS.3741

3. 12-methyl-3-oxo-tridecanoyl-ACPNADP+ oxidoreductase, EC 1.1.1.100
   12-methyl-3-oxo-tridecanoyl-ACP + proton + Nicotinamide adenine dinucleotide phosphate - reduced <-> 12-methyl-3-hydroxy-tridecanoyl-ACP + Nicotinamide adenine dinucleotide phosphate  (cytosol)
   Genes: Shigella_sonnei_FDAARGOS_71__.RAST.CDS.3739

4. Fatty-acyl-ACP synthase (n-C14:0ACP), reversed
   acyl carrier protein + Carbon dioxide + Water + Myristoyl-ACP (n-C14:0ACP) + 2 Nicotinamide adenine dinucleotide phosphate -> Dodecanoyl-ACP (n-C12:0ACP) + 3 proton + Malonyl-[acyl-carrier protein] + 2 Nicotinamide adenine dinucleotide phosphate - reduced  (cytosol)

5. 3-oxoacyl-[acyl-carrier-protein] synthase (n-C14:0), EC 2.3.1.41
   Dodecanoyl-ACP (n-C12:0ACP) + proton + Malonyl-[acyl-carrier protein] -> 3-Oxotetradecanoyl-[acyl-carrier protein] + acyl carrier protein + Carbon dioxide  (cytosol)
   Genes: (Shigella_sonnei_FDAARGOS_71__.RAST.CDS.3737 and Shigella_sonnei_FDAARGOS_71__.RAST.CDS.3741) or Shigella_sonnei_FDAARGOS_71__.RAST.CDS.188

6. 3-oxoacyl-[acyl-carrier-protein] reductase (n-C14:0), EC 1.1.1.100
   3-Oxotetradecanoyl-[acyl-carrier protein] + proton + Nicotinamide adenine dinucleotide phosphate - reduced <-> (R)-3-Hydroxytetradecanoyl-[acyl-carrier protein] + Nicotinamide adenine dinucleotide phosphate  (cytosol)
   Genes: Shigella_sonnei_FDAARGOS_71__.RAST.CDS.3739

7. 3-hydroxyacyl-[acyl-carrier-protein] dehydratase (n-C14:0), EC 4.2.1.59
   (R)-3-Hydroxytetradecanoyl-[acyl-carrier protein] -> Water + trans-Tetradec-2-enoyl-[acyl-carrier protein]  (cytosol)

8. enoyl-[acyl-carrier-protein] reductase (NADH) (n-C14:0), EC 1.3.1.9
   proton + Nicotinamide adenine dinucleotide - reduced + trans-Tetradec-2-enoyl-[acyl-carrier protein] -> Myristoyl-ACP (n-C14:0ACP) + Nicotinamide adenine dinucleotide  (cytosol)
   Genes: Shigella_sonnei_FDAARGOS_71__.RAST.CDS.4619

9. 3-oxoacyl-[acyl-carrier-protein] synthase (n-C16:0), EC 2.3.1.41
   proton + Malonyl-[acyl-carrier protein] + Myristoyl-ACP (n-C14:0ACP) -> 3-Oxohexadecanoyl-[acyl-carrier protein] + acyl carrier protein + Carbon dioxide  (cytosol)
   Genes: (Shigella_sonnei_FDAARGOS_71__.RAST.CDS.3741 and Shigella_sonnei_FDAARGOS_71__.RAST.CDS.3737) or Shigella_sonnei_FDAARGOS_71__.RAST.CDS.188

10. 3-oxoacyl-[acyl-carrier-protein] reductase (n-C16:0), EC 1.1.1.100
   3-Oxohexadecanoyl-[acyl-carrier protein] + proton + Nicotinamide adenine dinucleotide phosphate - reduced <-> R-3-hydroxypalmitoyl-[acyl-carrier protein] + Nicotinamide adenine dinucleotide phosphate  (cytosol)
   Genes: Shigella_sonnei_FDAARGOS_71__.RAST.CDS.3739

11. 3-hydroxyacyl-[acyl-carrier-protein] dehydratase (n-C16:0), EC 4.2.1.59
   R-3-hydroxypalmitoyl-[acyl-carrier protein] -> Water + trans-Hexadec-2-enoyl-[acyl-carrier protein]  (cytosol)

12. enoyl-[acyl-carrier-protein] reductase (NADH) (n-C16:0), EC 1.3.1.9
   proton + Nicotinamide adenine dinucleotide - reduced + trans-Hexadec-2-enoyl-[acyl-carrier protein] -> Nicotinamide adenine dinucleotide + Palmitoyl-ACP (n-C16:0ACP)  (cytosol)
   Genes: Shigella_sonnei_FDAARGOS_71__.RAST.CDS.4619

13. 3-oxoacyl-[acyl-carrier-protein] synthase (n-C18:0), EC 2.3.1.41
   proton + Malonyl-[acyl-carrier protein] + Palmitoyl-ACP (n-C16:0ACP) -> 3-Oxooctadecanoyl-[acyl-carrier protein] + acyl carrier protein + Carbon dioxide  (cytosol)
   Genes: Shigella_sonnei_FDAARGOS_71__.RAST.CDS.3737 and Shigella_sonnei_FDAARGOS_71__.RAST.CDS.3741

14. 3-oxoacyl-[acyl-carrier-protein] reductase (n-C18:0), EC 1.1.1.100
   3-Oxooctadecanoyl-[acyl-carrier protein] + proton + Nicotinamide adenine dinucleotide phosphate - reduced <-> (R)-3-Hydroxyoctadecanoyl-[acyl-carrier protein] + Nicotinamide adenine dinucleotide phosphate  (cytosol)
   Genes: Shigella_sonnei_FDAARGOS_71__.RAST.CDS.3739

15. 3-hydroxyacyl-[acyl-carrier-protein] dehydratase (n-C18:0), EC 4.2.1.59
   (R)-3-Hydroxyoctadecanoyl-[acyl-carrier protein] -> Water + trans-octadec-2-enoyl-[acyl-carrier protein]  (cytosol)

16. enoyl-[acyl-carrier-protein] reductase (NADH) (n-C18:0), EC 1.3.1.9
   proton + Nicotinamide adenine dinucleotide - reduced + trans-octadec-2-enoyl-[acyl-carrier protein] -> Nicotinamide adenine dinucleotide + Octadecanoyl-ACP (n-C18:0ACP)  (cytosol)
   Genes: Shigella_sonnei_FDAARGOS_71__.RAST.CDS.4619

17. 3-oxoacyl-[acyl-carrier-protein] synthase (n-C10:0), EC 2.3.1.41
   proton + Malonyl-[acyl-carrier protein] + Octanoyl-ACP (n-C8:0ACP) -> 3-Oxodecanoyl-[acyl-carrier protein] + acyl carrier protein + Carbon dioxide  (cytosol)
   Genes: (Shigella_sonnei_FDAARGOS_71__.RAST.CDS.3741 and Shigella_sonnei_FDAARGOS_71__.RAST.CDS.3737) or Shigella_sonnei_FDAARGOS_71__.RAST.CDS.188

18. 3-oxoacyl-[acyl-carrier-protein] reductase (n-C10:0), EC 1.1.1.100
   3-Oxodecanoyl-[acyl-carrier protein] + proton + Nicotinamide adenine dinucleotide phosphate - reduced <-> (R)-3-Hydroxydecanoyl-[acyl-carrier protein] + Nicotinamide adenine dinucleotide phosphate  (cytosol)
   Genes: Shigella_sonnei_FDAARGOS_71__.RAST.CDS.3739

19. 3-hydroxyacyl-[acyl-carrier-protein] dehydratase (n-C10:0), EC 4.2.1.59
   (R)-3-Hydroxydecanoyl-[acyl-carrier protein] -> Water + trans-Dec-2-enoyl-[acyl-carrier protein]  (cytosol)

20. enoyl-[acyl-carrier-protein] reductase (NADH) (n-C10:0), EC 1.3.1.9
   proton + Nicotinamide adenine dinucleotide - reduced + trans-Dec-2-enoyl-[acyl-carrier protein] -> Decanoyl-ACP (n-C10:0ACP) + Nicotinamide adenine dinucleotide  (cytosol)
   Genes: Shigella_sonnei_FDAARGOS_71__.RAST.CDS.4619

21. 3-oxoacyl-[acyl-carrier-protein] synthase (n-C12:0), EC 2.3.1.41
   Decanoyl-ACP (n-C10:0ACP) + proton + Malonyl-[acyl-carrier protein] -> 3-Oxododecanoyl-[acyl-carrier protein] + acyl carrier protein + Carbon dioxide  (cytosol)
   Genes: (Shigella_sonnei_FDAARGOS_71__.RAST.CDS.3741 and Shigella_sonnei_FDAARGOS_71__.RAST.CDS.3737) or Shigella_sonnei_FDAARGOS_71__.RAST.CDS.188

22. 3-oxoacyl-[acyl-carrier-protein] reductase (n-C12:0), EC 1.1.1.100
   3-Oxododecanoyl-[acyl-carrier protein] + proton + Nicotinamide adenine dinucleotide phosphate - reduced <-> (R)-3-Hydroxydodecanoyl-[acyl-carrier protein] + Nicotinamide adenine dinucleotide phosphate  (cytosol)
   Genes: Shigella_sonnei_FDAARGOS_71__.RAST.CDS.3739

23. 3-hydroxyacyl-[acyl-carrier-protein] dehydratase (n-C12:0), EC 4.2.1.59
   (R)-3-Hydroxydodecanoyl-[acyl-carrier protein] -> Water + trans-Dodec-2-enoyl-[acyl-carrier protein]  (cytosol)

24. enoyl-[acyl-carrier-protein] reductase (NADH) (n-C12:0), EC 1.3.1.9
   proton + Nicotinamide adenine dinucleotide - reduced + trans-Dodec-2-enoyl-[acyl-carrier protein] -> Dodecanoyl-ACP (n-C12:0ACP) + Nicotinamide adenine dinucleotide  (cytosol)
   Genes: Shigella_sonnei_FDAARGOS_71__.RAST.CDS.4619

25. 10-methyl-dodecanoyl-ACPmalonyl-[acyl-carrier-protein] C-acyltransferase (decarboxylating), EC 2.3.1.41
   10-methyl-dodecanoyl-ACP + proton + Malonyl-[acyl-carrier protein] -> 12-methyl-3-oxo-tetra-decanoyl-ACP + acyl carrier protein + Carbon dioxide  (cytosol)
   Genes: Shigella_sonnei_FDAARGOS_71__.RAST.CDS.3741 and Shigella_sonnei_FDAARGOS_71__.RAST.CDS.3737

26. 12-methyl-3-oxo-tetra-decanoyl-ACPNADP+ oxidoreductase, EC 1.1.1.100
   12-methyl-3-oxo-tetra-decanoyl-ACP + proton + Nicotinamide adenine dinucleotide phosphate - reduced <-> 12-methyl-3-hydroxy-tetra-decanoyl-ACP + Nicotinamide adenine dinucleotide phosphate  (cytosol)
   Genes: Shigella_sonnei_FDAARGOS_71__.RAST.CDS.3739

27. 12-methyl-3-hydroxy-tetra-decanoyl-ACP hydro-lyase, EC 4.2.1.59
   12-methyl-3-hydroxy-tetra-decanoyl-ACP -> 12-methyl-trans-tetra-dec-2-enoyl-ACP + Water  (cytosol)

28. 12-methyl-trans-tetra-dec-2-enoyl-ACPNAD+ oxidoreductase (A-specific), EC 1.3.1.9
   12-methyl-trans-tetra-dec-2-enoyl-ACP + proton + Nicotinamide adenine dinucleotide - reduced -> 12-methyl-tetra-decanoyl-ACP + Nicotinamide adenine dinucleotide  (cytosol)
   Genes: Shigella_sonnei_FDAARGOS_71__.RAST.CDS.4619

29. 12-methyl-tetra-decanoyl-ACPmalonyl-[acyl-carrier-protein] C-acyltransferase (decarboxylating), EC 2.3.1.41
   12-methyl-tetra-decanoyl-ACP + proton + Malonyl-[acyl-carrier protein] -> 14-methyl-3-oxo-hexa-decanoyl-ACP + acyl carrier protein + Carbon dioxide  (cytosol)
   Genes: Shigella_sonnei_FDAARGOS_71__.RAST.CDS.3741 and Shigella_sonnei_FDAARGOS_71__.RAST.CDS.3737

30. 14-methyl-3-oxo-hexa-decanoyl-ACPNADP+ oxidoreductase, EC 1.1.1.100
   14-methyl-3-oxo-hexa-decanoyl-ACP + proton + Nicotinamide adenine dinucleotide phosphate - reduced <-> 14-methyl-3-hydroxy-hexa-decanoyl-ACP + Nicotinamide adenine dinucleotide phosphate  (cytosol)
   Genes: Shigella_sonnei_FDAARGOS_71__.RAST.CDS.3739

31. 14-methyl-3-hydroxy-hexa-decanoyl-ACP hydro-lyase, EC 4.2.1.59
   14-methyl-3-hydroxy-hexa-decanoyl-ACP -> 14-methyl-trans-hexa-dec-2-enoyl-ACP + Water  (cytosol)

32. 14-methyl-trans-hexa-dec-2-enoyl-ACPNAD+ oxidoreductase (A-specific), EC 1.3.1.9
   14-methyl-trans-hexa-dec-2-enoyl-ACP + proton + Nicotinamide adenine dinucleotide - reduced -> 14-methyl-hexa-decanoyl-ACP + Nicotinamide adenine dinucleotide  (cytosol)
   Genes: Shigella_sonnei_FDAARGOS_71__.RAST.CDS.4619

33. 11-methyl-dodecanoyl-ACPmalonyl-[acyl-carrier-protein] C-acyltransferase (decarboxylating), EC 2.3.1.41
   11-methyl-dodecanoyl-ACP + proton + Malonyl-[acyl-carrier protein] -> 13-methyl-3-oxo-tetra-decanoyl-ACP + acyl carrier protein + Carbon dioxide  (cytosol)
   Genes: Shigella_sonnei_FDAARGOS_71__.RAST.CDS.3737 and Shigella_sonnei_FDAARGOS_71__.RAST.CDS.3741

34. 13-methyl-3-oxo-tetra-decanoyl-ACPNADP+ oxidoreductase, EC 1.1.1.100
   13-methyl-3-oxo-tetra-decanoyl-ACP + proton + Nicotinamide adenine dinucleotide phosphate - reduced <-> 13-methyl-3-hydroxy-tetra-decanoyl-ACP + Nicotinamide adenine dinucleotide phosphate  (cytosol)
   Genes: Shigella_sonnei_FDAARGOS_71__.RAST.CDS.3739

35. 13-methyl-3-hydroxy-tetra-decanoyl-ACP hydro-lyase, EC 4.2.1.59
   13-methyl-3-hydroxy-tetra-decanoyl-ACP -> 13-methyl-trans-tetra-dec-2-enoyl-ACP + Water  (cytosol)

36. 13-methyl-trans-tetra-dec-2-enoyl-ACPNAD+ oxidoreductase (A-specific), EC 1.3.1.9
   13-methyl-trans-tetra-dec-2-enoyl-ACP + proton + Nicotinamide adenine dinucleotide - reduced -> 13-methyl-tetra-decanoyl-ACP + Nicotinamide adenine dinucleotide  (cytosol)
   Genes: Shigella_sonnei_FDAARGOS_71__.RAST.CDS.4619

37. 13-methyl-tetra-decanoyl-ACPmalonyl-[acyl-carrier-protein] C-acyltransferase (decarboxylating), EC 2.3.1.41
   13-methyl-tetra-decanoyl-ACP + proton + Malonyl-[acyl-carrier protein] -> 15-methyl-3-oxo-hexa-decanoyl-ACP + acyl carrier protein + Carbon dioxide  (cytosol)
   Genes: Shigella_sonnei_FDAARGOS_71__.RAST.CDS.3741 and Shigella_sonnei_FDAARGOS_71__.RAST.CDS.3737

38. 15-methyl-3-oxo-hexa-decanoyl-ACPNADP+ oxidoreductase, EC 1.1.1.100
   15-methyl-3-oxo-hexa-decanoyl-ACP + proton + Nicotinamide adenine dinucleotide phosphate - reduced <-> 15-methyl-3-hydroxy-hexa-decanoyl-ACP + Nicotinamide adenine dinucleotide phosphate  (cytosol)
   Genes: Shigella_sonnei_FDAARGOS_71__.RAST.CDS.3739

39. 15-methyl-3-hydroxy-hexa-decanoyl-ACP hydro-lyase, EC 4.2.1.59
   15-methyl-3-hydroxy-hexa-decanoyl-ACP -> 15-methyl-trans-hexa-dec-2-enoyl-ACP + Water  (cytosol)

40. 15-methyl-trans-hexa-dec-2-enoyl-ACPNAD+ oxidoreductase (A-specific), EC 1.3.1.9
   15-methyl-trans-hexa-dec-2-enoyl-ACP + proton + Nicotinamide adenine dinucleotide - reduced -> 15-methyl-hexa-decanoyl-ACP + Nicotinamide adenine dinucleotide  (cytosol)
   Genes: Shigella_sonnei_FDAARGOS_71__.RAST.CDS.4619

41. 12-methyl-tridecanoyl-ACPmalonyl-[acyl-carrier-protein] C-acyltransferase (decarboxylating), EC 2.3.1.41
   12-methyl-tridecanoyl-ACP + proton + Malonyl-[acyl-carrier protein] -> 14-methyl-3-oxo-pentadecanoyl-ACP + acyl carrier protein + Carbon dioxide  (cytosol)
   Genes: Shigella_sonnei_FDAARGOS_71__.RAST.CDS.3741 and Shigella_sonnei_FDAARGOS_71__.RAST.CDS.3737

42. 14-methyl-3-oxo-pentadecanoyl-ACPNADP+ oxidoreductase, EC 1.1.1.100
   14-methyl-3-oxo-pentadecanoyl-ACP + proton + Nicotinamide adenine dinucleotide phosphate - reduced <-> 14-methyl-3-hydroxy-pentadecanoyl-ACP + Nicotinamide adenine dinucleotide phosphate  (cytosol)
   Genes: Shigella_sonnei_FDAARGOS_71__.RAST.CDS.3739

43. 2-methylpropionyl-ACPmalonyl-[acyl-carrier-protein] C-acyltransferase (decarboxylating), EC 2.3.1.41
   2-methylpropionyl-ACP,isobutyryl-ACP + proton + Malonyl-[acyl-carrier protein] -> 4-methyl-3-oxo-pentanoyl-ACP + acyl carrier protein + Carbon dioxide  (cytosol)
   Genes: Shigella_sonnei_FDAARGOS_71__.RAST.CDS.3737 and Shigella_sonnei_FDAARGOS_71__.RAST.CDS.3741

44. 4-methyl-3-oxo-pentanoyl-ACPNADP+ oxidoreductase, EC 1.1.1.100
   4-methyl-3-oxo-pentanoyl-ACP + proton + Nicotinamide adenine dinucleotide phosphate - reduced <-> 4-methyl-3-hydroxy-pentanoyl-ACP + Nicotinamide adenine dinucleotide phosphate  (cytosol)
   Genes: Shigella_sonnei_FDAARGOS_71__.RAST.CDS.3739

45. 3-methylbutanoyl-ACPmalonyl-[acyl-carrier-protein] C-acyltransferase (decarboxylating), EC 2.3.1.41
   3-methylbutanoyl-ACP,isovaleryl-ACP + proton + Malonyl-[acyl-carrier protein] -> 5-methyl-3-oxo-hexanoyl-ACP + acyl carrier protein + Carbon dioxide  (cytosol)
   Genes: Shigella_sonnei_FDAARGOS_71__.RAST.CDS.3741 and Shigella_sonnei_FDAARGOS_71__.RAST.CDS.3737

46. 5-methyl-3-oxo-hexanoyl-ACPNADP+ oxidoreductase, EC 1.1.1.100
   5-methyl-3-oxo-hexanoyl-ACP + proton + Nicotinamide adenine dinucleotide phosphate - reduced <-> 5-methyl-3-hydroxy-hexanoyl-ACP + Nicotinamide adenine dinucleotide phosphate  (cytosol)
   Genes: Shigella_sonnei_FDAARGOS_71__.RAST.CDS.3739

47. 5-methyl-3-hydroxy-hexanoyl-ACP hydro-lyase, EC 4.2.1.59
   5-methyl-3-hydroxy-hexanoyl-ACP -> 5-methyl-trans-hex-2-enoyl-ACP + Water  (cytosol)

48. 5-methyl-trans-hex-2-enoyl-ACPNAD+ oxidoreductase (A-specific), EC 1.3.1.9
   5-methyl-trans-hex-2-enoyl-ACP + proton + Nicotinamide adenine dinucleotide - reduced -> 5-methyl-hexanoyl-ACP + Nicotinamide adenine dinucleotide  (cytosol)
   Genes: Shigella_sonnei_FDAARGOS_71__.RAST.CDS.4619

49. 5-methyl-hexanoyl-ACPmalonyl-[acyl-carrier-protein] C-acyltransferase (decarboxylating), EC 2.3.1.41
   5-methyl-hexanoyl-ACP + proton + Malonyl-[acyl-carrier protein] -> 7-methyl-3-oxo-octanoyl-ACP + acyl carrier protein + Carbon dioxide  (cytosol)
   Genes: Shigella_sonnei_FDAARGOS_71__.RAST.CDS.3741 and Shigella_sonnei_FDAARGOS_71__.RAST.CDS.3737

50. 7-methyl-3-oxo-octanoyl-ACPNADP+ oxidoreductase, EC 1.1.1.100
   7-methyl-3-oxo-octanoyl-ACP + proton + Nicotinamide adenine dinucleotide phosphate - reduced <-> 7-methyl-3-hydroxy-octanoyl-ACP + Nicotinamide adenine dinucleotide phosphate  (cytosol)
   Genes: Shigella_sonnei_FDAARGOS_71__.RAST.CDS.3739

51. 7-methyl-3-hydroxy-octanoyl-ACP hydro-lyase, EC 4.2.1.59
   7-methyl-3-hydroxy-octanoyl-ACP -> 7-methyl-trans-oct-2-enoyl-ACP + Water  (cytosol)

52. 7-methyl-trans-oct-2-enoyl-ACPNAD+ oxidoreductase (A-specific), EC 1.3.1.9
   7-methyl-trans-oct-2-enoyl-ACP + proton + Nicotinamide adenine dinucleotide - reduced -> 7-methyl-octanoyl-ACP + Nicotinamide adenine dinucleotide  (cytosol)
   Genes: Shigella_sonnei_FDAARGOS_71__.RAST.CDS.4619

53. 7-methyl-octanoyl-ACPmalonyl-[acyl-carrier-protein] C-acyltransferase (decarboxylating), EC 2.3.1.41
   7-methyl-octanoyl-ACP + proton + Malonyl-[acyl-carrier protein] -> 9-methyl-3-oxo-decanoyl-ACP + acyl carrier protein + Carbon dioxide  (cytosol)
   Genes: Shigella_sonnei_FDAARGOS_71__.RAST.CDS.3741 and Shigella_sonnei_FDAARGOS_71__.RAST.CDS.3737

54. 9-methyl-3-oxo-decanoyl-ACPNADP+ oxidoreductase, EC 1.1.1.100
   9-methyl-3-oxo-decanoyl-ACP + proton + Nicotinamide adenine dinucleotide phosphate - reduced <-> 9-methyl-3-hydroxy-decanoyl-ACP + Nicotinamide adenine dinucleotide phosphate  (cytosol)
   Genes: Shigella_sonnei_FDAARGOS_71__.RAST.CDS.3739

55. 9-methyl-3-hydroxy-decanoyl-ACP hydro-lyase, EC 4.2.1.59
   9-methyl-3-hydroxy-decanoyl-ACP -> 9-methyl-trans-dec-2-enoyl-ACP + Water  (cytosol)

56. 9-methyl-trans-dec-2-enoyl-ACPNAD+ oxidoreductase (A-specific), EC 1.3.1.9
   9-methyl-trans-dec-2-enoyl-ACP + proton + Nicotinamide adenine dinucleotide - reduced -> 9-methyl-decanoyl-ACP + Nicotinamide adenine dinucleotide  (cytosol)
   Genes: Shigella_sonnei_FDAARGOS_71__.RAST.CDS.4619

57. 9-methyl-decanoyl-ACPmalonyl-[acyl-carrier-protein] C-acyltransferase (decarboxylating), EC 2.3.1.41
   9-methyl-decanoyl-ACP + proton + Malonyl-[acyl-carrier protein] -> 11-methyl-3-oxo-dodecanoyl-ACP + acyl carrier protein + Carbon dioxide  (cytosol)
   Genes: Shigella_sonnei_FDAARGOS_71__.RAST.CDS.3741 and Shigella_sonnei_FDAARGOS_71__.RAST.CDS.3737

58. 11-methyl-3-oxo-dodecanoyl-ACPNADP+ oxidoreductase, EC 1.1.1.100
   11-methyl-3-oxo-dodecanoyl-ACP + proton + Nicotinamide adenine dinucleotide phosphate - reduced <-> 11-methyl-3-hydroxy-dodecanoyl-ACP + Nicotinamide adenine dinucleotide phosphate  (cytosol)
   Genes: Shigella_sonnei_FDAARGOS_71__.RAST.CDS.3739

59. 11-methyl-3-hydroxy-dodecanoyl-ACP hydro-lyase, EC 4.2.1.59
   11-methyl-3-hydroxy-dodecanoyl-ACP -> 11-methyl-trans-dodec-2-enoyl-ACP + Water  (cytosol)

60. 11-methyl-trans-dodec-2-enoyl-ACPNAD+ oxidoreductase (A-specific), EC 1.3.1.9
   11-methyl-trans-dodec-2-enoyl-ACP + proton + Nicotinamide adenine dinucleotide - reduced -> 11-methyl-dodecanoyl-ACP + Nicotinamide adenine dinucleotide  (cytosol)
   Genes: Shigella_sonnei_FDAARGOS_71__.RAST.CDS.4619

61. 4-methyl-3-oxo-hexanoyl-ACPmalonyl-[acyl-carrier-protein] C-acyltransferase (decarboxylating), EC 2.3.1.41
   2-methylbutanoyl-ACP,2-methylbutyryl-ACP + proton + Malonyl-[acyl-carrier protein] -> 4-methyl-3-oxo-hexanoyl-ACP + acyl carrier protein + Carbon dioxide  (cytosol)
   Genes: Shigella_sonnei_FDAARGOS_71__.RAST.CDS.3741 and Shigella_sonnei_FDAARGOS_71__.RAST.CDS.3737

62. 4-methyl-3-oxo-hexanoyl-ACPNADP+ oxidoreductase, EC 1.1.1.100
   4-methyl-3-oxo-hexanoyl-ACP + proton + Nicotinamide adenine dinucleotide phosphate - reduced <-> 4-methyl-3-hydroxy-hexanoyl-ACP + Nicotinamide adenine dinucleotide phosphate  (cytosol)
   Genes: Shigella_sonnei_FDAARGOS_71__.RAST.CDS.3739

63. 4-methyl-3-hydroxy-hexanoyl-ACP hydro-lyase, EC 4.2.1.59
   4-methyl-3-hydroxy-hexanoyl-ACP -> 4-methyl-trans-hex-2-enoyl-ACP + Water  (cytosol)

64. 4-methyl-trans-hex-2-enoyl-ACPNAD+ oxidoreductase (A-specific), EC 1.3.1.9
   4-methyl-trans-hex-2-enoyl-ACP + proton + Nicotinamide adenine dinucleotide - reduced -> 4-methyl-hexanoyl-ACP + Nicotinamide adenine dinucleotide  (cytosol)
   Genes: Shigella_sonnei_FDAARGOS_71__.RAST.CDS.4619

65. 4-methyl-hexanoyl-ACPmalonyl-[acyl-carrier-protein] C-acyltransferase (decarboxylating), EC 2.3.1.41
   4-methyl-hexanoyl-ACP + proton + Malonyl-[acyl-carrier protein] -> 6-methyl-3-oxo-octanoyl-ACP + acyl carrier protein + Carbon dioxide  (cytosol)
   Genes: Shigella_sonnei_FDAARGOS_71__.RAST.CDS.3741 and Shigella_sonnei_FDAARGOS_71__.RAST.CDS.3737

66. 6-methyl-3-oxo-octanoyl-ACPNADP+ oxidoreductase, EC 1.1.1.100
   6-methyl-3-oxo-octanoyl-ACP + proton + Nicotinamide adenine dinucleotide phosphate - reduced <-> 6-methyl-3-hydroxy-octanoyl-ACP + Nicotinamide adenine dinucleotide phosphate  (cytosol)
   Genes: Shigella_sonnei_FDAARGOS_71__.RAST.CDS.3739

67. 6-methyl-3-hydroxy-octanoyl-ACP hydro-lyase, EC 4.2.1.59
   6-methyl-3-hydroxy-octanoyl-ACP -> 6-methyl-trans-oct-2-enoyl-ACP + Water  (cytosol)

68. 6-methyl-trans-oct-2-enoyl-ACPNAD+ oxidoreductase (A-specific), EC 1.3.1.9
   6-methyl-trans-oct-2-enoyl-ACP + proton + Nicotinamide adenine dinucleotide - reduced -> 6-methyl-octanoyl-ACP + Nicotinamide adenine dinucleotide  (cytosol)
   Genes: Shigella_sonnei_FDAARGOS_71__.RAST.CDS.4619

69. 6-methyl-octanoyl-ACPmalonyl-[acyl-carrier-protein] C-acyltransferase (decarboxylating), EC 2.3.1.41
   6-methyl-octanoyl-ACP + proton + Malonyl-[acyl-carrier protein] -> 8-methyl-3-oxo-decanoyl-ACP + acyl carrier protein + Carbon dioxide  (cytosol)
   Genes: Shigella_sonnei_FDAARGOS_71__.RAST.CDS.3741 and Shigella_sonnei_FDAARGOS_71__.RAST.CDS.3737

70. 8-methyl-3-oxo-decanoyl-ACPNADP+ oxidoreductase, EC 1.1.1.100
   8-methyl-3-oxo-decanoyl-ACP + proton + Nicotinamide adenine dinucleotide phosphate - reduced <-> 8-methyl-3-hydroxy-decanoyl-ACP + Nicotinamide adenine dinucleotide phosphate  (cytosol)
   Genes: Shigella_sonnei_FDAARGOS_71__.RAST.CDS.3739

71. 8-methyl-3-hydroxy-decanoyl-ACP hydro-lyase, EC 4.2.1.59
   8-methyl-3-hydroxy-decanoyl-ACP -> 8-methyl-trans-dec-2-enoyl-ACP + Water  (cytosol)

72. 8-methyl-trans-dec-2-enoyl-ACPNAD+ oxidoreductase (A-specific), EC 1.3.1.9
   8-methyl-trans-dec-2-enoyl-ACP + proton + Nicotinamide adenine dinucleotide - reduced -> 8-methyl-decanoyl-ACP + Nicotinamide adenine dinucleotide  (cytosol)
   Genes: Shigella_sonnei_FDAARGOS_71__.RAST.CDS.4619

73. 8-methyl-decanoyl-ACPmalonyl-[acyl-carrier-protein] C-acyltransferase (decarboxylating), EC 2.3.1.41
   8-methyl-decanoyl-ACP + proton + Malonyl-[acyl-carrier protein] -> 10-methyl-3-oxo-dodecanoyl-ACP + acyl carrier protein + Carbon dioxide  (cytosol)
   Genes: Shigella_sonnei_FDAARGOS_71__.RAST.CDS.3741 and Shigella_sonnei_FDAARGOS_71__.RAST.CDS.3737

74. 10-methyl-3-oxo-dodecanoyl-ACPNADP+ oxidoreductase, EC 1.1.1.100
   10-methyl-3-oxo-dodecanoyl-ACP + proton + Nicotinamide adenine dinucleotide phosphate - reduced <-> 10-methyl-3-hydroxy-dodecanoyl-ACP + Nicotinamide adenine dinucleotide phosphate  (cytosol)
   Genes: Shigella_sonnei_FDAARGOS_71__.RAST.CDS.3739

75. 10-methyl-3-hydroxy-dodecanoyl-ACP hydro-lyase, EC 4.2.1.59
   10-methyl-3-hydroxy-dodecanoyl-ACP -> 10-methyl-trans-dodec-2-enoyl-ACP + Water  (cytosol)

76. 10-methyl-trans-dodec-2-enoyl-ACPNAD+ oxidoreductase (A-specific), EC 1.3.1.9
   10-methyl-trans-dodec-2-enoyl-ACP + proton + Nicotinamide adenine dinucleotide - reduced -> 10-methyl-dodecanoyl-ACP + Nicotinamide adenine dinucleotide  (cytosol)
   Genes: Shigella_sonnei_FDAARGOS_71__.RAST.CDS.4619

77. 4-methyl-pentanoyl-ACPmalonyl-[acyl-carrier-protein] C-acyltransferase (decarboxylating), EC 2.3.1.41
   4-methyl-pentanoyl-ACP + proton + Malonyl-[acyl-carrier protein] -> 6-methyl-3-oxo-heptanoyl-ACP + acyl carrier protein + Carbon dioxide  (cytosol)
   Genes: Shigella_sonnei_FDAARGOS_71__.RAST.CDS.3741 and Shigella_sonnei_FDAARGOS_71__.RAST.CDS.3737

78. 6-methyl-3-oxo-heptanoyl-ACPNADP+ oxidoreductase, EC 1.1.1.100
   6-methyl-3-oxo-heptanoyl-ACP + proton + Nicotinamide adenine dinucleotide phosphate - reduced <-> 6-methyl-3-hydroxy-heptanoyl-ACP + Nicotinamide adenine dinucleotide phosphate  (cytosol)
   Genes: Shigella_sonnei_FDAARGOS_71__.RAST.CDS.3739

79. 3-oxoacyl-[acyl-carrier-protein] synthase (n-C6:0), EC 2.3.1.41
   Butyryl-ACP (n-C4:0ACP) + proton + Malonyl-[acyl-carrier protein] -> 3-Oxohexanoyl-[acyl-carrier protein] + acyl carrier protein + Carbon dioxide  (cytosol)
   Genes: (Shigella_sonnei_FDAARGOS_71__.RAST.CDS.3737 and Shigella_sonnei_FDAARGOS_71__.RAST.CDS.3741) or Shigella_sonnei_FDAARGOS_71__.RAST.CDS.188

80. 3-oxoacyl-[acyl-carrier-protein] reductase (n-C6:0), EC 1.1.1.100
   3-Oxohexanoyl-[acyl-carrier protein] + proton + Nicotinamide adenine dinucleotide phosphate - reduced <-> (R)-3-Hydroxyhexanoyl-[acyl-carrier protein] + Nicotinamide adenine dinucleotide phosphate  (cytosol)
   Genes: Shigella_sonnei_FDAARGOS_71__.RAST.CDS.3739

81. 3-hydroxyacyl-[acyl-carrier-protein] dehydratase (n-C6:0), EC 4.2.1.59
   (R)-3-Hydroxyhexanoyl-[acyl-carrier protein] -> Water + trans-Hex-2-enoyl-[acyl-carrier protein]  (cytosol)

82. enoyl-[acyl-carrier-protein] reductase (NADH) (n-C6:0), EC 1.3.1.9
   proton + Nicotinamide adenine dinucleotide - reduced + trans-Hex-2-enoyl-[acyl-carrier protein] -> Hexanoyl-ACP (n-C6:0ACP) + Nicotinamide adenine dinucleotide  (cytosol)
   Genes: Shigella_sonnei_FDAARGOS_71__.RAST.CDS.4619

83. 3-oxoacyl-[acyl-carrier-protein] synthase (n-C8:0), EC 2.3.1.41
   proton + Hexanoyl-ACP (n-C6:0ACP) + Malonyl-[acyl-carrier protein] -> 3-Oxooctanoyl-[acyl-carrier protein] + acyl carrier protein + Carbon dioxide  (cytosol)
   Genes: (Shigella_sonnei_FDAARGOS_71__.RAST.CDS.3741 and Shigella_sonnei_FDAARGOS_71__.RAST.CDS.3737) or Shigella_sonnei_FDAARGOS_71__.RAST.CDS.188

84. 3-oxoacyl-[acyl-carrier-protein] reductase (n-C8:0), EC 1.1.1.100
   3-Oxooctanoyl-[acyl-carrier protein] + proton + Nicotinamide adenine dinucleotide phosphate - reduced <-> (R)-3-Hydroxyoctanoyl-[acyl-carrier protein] + Nicotinamide adenine dinucleotide phosphate  (cytosol)
   Genes: Shigella_sonnei_FDAARGOS_71__.RAST.CDS.3739

85. 3-hydroxyacyl-[acyl-carrier-protein] dehydratase (n-C8:0), EC 4.2.1.59
   (R)-3-Hydroxyoctanoyl-[acyl-carrier protein] -> Water + trans-Oct-2-enoyl-[acyl-carrier protein]  (cytosol)

86. enoyl-[acyl-carrier-protein] reductase (NADH) (n-C8:0), EC 1.3.1.9
   proton + Nicotinamide adenine dinucleotide - reduced + trans-Oct-2-enoyl-[acyl-carrier protein] -> Nicotinamide adenine dinucleotide + Octanoyl-ACP (n-C8:0ACP)  (cytosol)
   Genes: Shigella_sonnei_FDAARGOS_71__.RAST.CDS.4619

87. 6-methyl-heptanoyl-ACPmalonyl-[acyl-carrier-protein] C-acyltransferase (decarboxylating), EC 2.3.1.41
   6-methyl-heptanoyl-ACP + proton + Malonyl-[acyl-carrier protein] -> 8-methyl-3-oxo-nonanoyl-ACP + acyl carrier protein + Carbon dioxide  (cytosol)
   Genes: Shigella_sonnei_FDAARGOS_71__.RAST.CDS.3737 and Shigella_sonnei_FDAARGOS_71__.RAST.CDS.3741

88. 8-methyl-3-oxo-nonanoyl-ACPNADP+ oxidoreductase, EC 1.1.1.100
   8-methyl-3-oxo-nonanoyl-ACP + proton + Nicotinamide adenine dinucleotide phosphate - reduced <-> 8-methyl-3-hydroxy-nonanoyl-ACP + Nicotinamide adenine dinucleotide phosphate  (cytosol)
   Genes: Shigella_sonnei_FDAARGOS_71__.RAST.CDS.3739

89. 8-methyl-nonanoyl-ACPmalonyl-[acyl-carrier-protein] C-acyltransferase (decarboxylating), EC 2.3.1.41
   8-methyl-nonanoyl-ACP + proton + Malonyl-[acyl-carrier protein] -> 10-methyl-3-oxo-undecanoyl-ACP + acyl carrier protein + Carbon dioxide  (cytosol)
   Genes: Shigella_sonnei_FDAARGOS_71__.RAST.CDS.3737 and Shigella_sonnei_FDAARGOS_71__.RAST.CDS.3741

90. 10-methyl-3-oxo-undecanoyl-ACPNADP+ oxidoreductase, EC 1.1.1.100
   10-methyl-3-oxo-undecanoyl-ACP + proton + Nicotinamide adenine dinucleotide phosphate - reduced <-> 10-methyl-3-hydroxy-undecanoyl-ACP + Nicotinamide adenine dinucleotide phosphate  (cytosol)
   Genes: Shigella_sonnei_FDAARGOS_71__.RAST.CDS.3739

91. beta-ketoacyl-ACP synthase, EC 2.3.1.41
   Acetyl-ACP + proton + Malonyl-[acyl-carrier protein] -> acyl carrier protein + Acetoacetyl-ACP + Carbon dioxide  (cytosol)
   Genes: (Shigella_sonnei_FDAARGOS_71__.RAST.CDS.3737 and Shigella_sonnei_FDAARGOS_71__.RAST.CDS.3741) or Shigella_sonnei_FDAARGOS_71__.RAST.CDS.188

92. 3-oxoacyl-[acyl-carrier-protein] reductase (n-C4:0), EC 1.1.1.100
   Acetoacetyl-ACP + proton + Nicotinamide adenine dinucleotide phosphate - reduced <-> (3R)-3-Hydroxyacyl-[acyl-carrier protein] + Nicotinamide adenine dinucleotide phosphate  (cytosol)
   Genes: Shigella_sonnei_FDAARGOS_71__.RAST.CDS.3739

93. 3-hydroxyacyl-[acyl-carrier-protein] dehydratase (n-C4:0), EC 4.2.1.59
   (3R)-3-Hydroxyacyl-[acyl-carrier protein] -> But-2-enoyl-[acyl-carrier protein] + Water  (cytosol)

94. enoyl-[acyl-carrier-protein] reductase (NADH) (n-C4:0), EC 1.3.1.9
   But-2-enoyl-[acyl-carrier protein] + proton + Nicotinamide adenine dinucleotide - reduced -> Butyryl-ACP (n-C4:0ACP) + Nicotinamide adenine dinucleotide  (cytosol)
   Genes: Shigella_sonnei_FDAARGOS_71__.RAST.CDS.4619

95. 12-methyl-trans-tridec-2-enoyl-ACPNAD+ oxidoreductase (A-specific), EC 1.3.1.9
   12-methyl-trans-tridec-2-enoyl-ACP + proton + Nicotinamide adenine dinucleotide - reduced -> 12-methyl-tridecanoyl-ACP + Nicotinamide adenine dinucleotide  (cytosol)
   Genes: Shigella_sonnei_FDAARGOS_71__.RAST.CDS.4619

96. 14-methyl-trans-pentadec-2-enoyl-ACPNAD+ oxidoreductase (A-specific), EC 1.3.1.9
   14-methyl-trans-pentadec-2-enoyl-ACP + proton + Nicotinamide adenine dinucleotide - reduced -> 14-methyl-pentadecanoyl-ACP + Nicotinamide adenine dinucleotide  (cytosol)
   Genes: Shigella_sonnei_FDAARGOS_71__.RAST.CDS.4619

97. 4-methyl-trans-pent-2-enoyl-ACPNAD+ oxidoreductase (A-specific), EC 1.3.1.9
   4-methyl-trans-pent-2-enoyl-ACP + proton + Nicotinamide adenine dinucleotide - reduced -> 4-methyl-pentanoyl-ACP + Nicotinamide adenine dinucleotide  (cytosol)
   Genes: Shigella_sonnei_FDAARGOS_71__.RAST.CDS.4619

98. 6-methyl-trans-hept-2-enoyl-ACPNAD+ oxidoreductase (A-specific), EC 1.3.1.9
   6-methyl-trans-hept-2-enoyl-ACP + proton + Nicotinamide adenine dinucleotide - reduced -> 6-methyl-heptanoyl-ACP + Nicotinamide adenine dinucleotide  (cytosol)
   Genes: Shigella_sonnei_FDAARGOS_71__.RAST.CDS.4619

99. 8-methyl-trans-non-2-enoyl-ACPNAD+ oxidoreductase (A-specific), EC 1.3.1.9
   8-methyl-trans-non-2-enoyl-ACP + proton + Nicotinamide adenine dinucleotide - reduced -> 8-methyl-nonanoyl-ACP + Nicotinamide adenine dinucleotide  (cytosol)
   Genes: Shigella_sonnei_FDAARGOS_71__.RAST.CDS.4619

100. 3-hydroxyacyl-CoA dehydratase (3-hydroxyisobutyryl-CoA), EC 4.2.1.17
   2-Methylprop-2-enoyl-CoA + Water -> (S)-3-Hydroxyisobutyryl-CoA  (cytosol)
   Genes: Shigella_sonnei_FDAARGOS_71__.RAST.CDS.1980 or Shigella_sonnei_FDAARGOS_71__.RAST.CDS.205

101. 2-Methylprop-2-enoyl-CoA (2-Methylbut-2-enoyl-CoA), EC 4.2.1.17
   2-methylcrotonoyl-CoA(4-) + Water <-> (2S,3S)-3-hydroxy-2-methylbutanoyl-CoA(4-)  (cytosol)
   Genes: Shigella_sonnei_FDAARGOS_71__.RAST.CDS.205 or Shigella_sonnei_FDAARGOS_71__.RAST.CDS.1980

102. 3-hydroxyacyl-CoA dehydrogenase (2-Methylacetoacetyl-CoA), EC 1.1.1.35
   (2S,3S)-3-hydroxy-2-methylbutanoyl-CoA(4-) + Nicotinamide adenine dinucleotide <-> 2-methylacetoacetyl-CoA(4-) + proton + Nicotinamide adenine dinucleotide - reduced  (cytosol)
   Genes: unknown gene and (Shigella_sonnei_FDAARGOS_71__.RAST.CDS.205 or Shigella_sonnei_FDAARGOS_71__.RAST.CDS.1980)

103. Fatty-Acid- Coenzyme A Ligase (Tetradecanoate), EC 6.2.1.3
   ATP + Coenzyme A + tetradecanoate (n-C14:0) -> AMP + Diphosphate + Tetradecanoyl-CoA (n-C14:0CoA)  (cytosol)
   Genes: Shigella_sonnei_FDAARGOS_71__.RAST.CDS.4018

104. C160 Fatty Acid Activation, EC 6.2.1.3
   ATP + Coenzyme A + Hexadecanoate (n-C16:0) -> AMP + Palmitoyl-CoA (n-C16:0CoA) + Diphosphate  (cytosol)
   Genes: Shigella_sonnei_FDAARGOS_71__.RAST.CDS.4018

105. Fatty-Acid- Coenzyme A Ligase (Hexadecenoate)
   ATP + Coenzyme A + Hexadecenoate (n-C16:1) <-> AMP + Hexadecenoyl-CoA (n-C16:1CoA) + Diphosphate  (cytosol)
   Genes: Shigella_sonnei_FDAARGOS_71__.RAST.CDS.4018

106. C180 Fatty Acid Activation, EC 6.2.1.3
   ATP + Coenzyme A + octadecanoate (n-C18:0) -> AMP + Diphosphate + Stearoyl-CoA (n-C18:0CoA)  (cytosol)
   Genes: Shigella_sonnei_FDAARGOS_71__.RAST.CDS.4018

107. C181 Fatty Acid Activation, EC 6.2.1.3
   ATP + Coenzyme A + octadecenoate (n-C18:1) -> AMP + Octadecenoyl-CoA (n-C18:1CoA) + Diphosphate  (cytosol)
   Genes: Shigella_sonnei_FDAARGOS_71__.RAST.CDS.4018

108. fatty-acid--CoA ligase (ANTEISO15), EC 6.2.1.3
   ATP + Coenzyme A + Fatty acid (Anteiso-C15:0) <-> fa4coa,Anteiso-C15:0 CoA Anteisopentadecanoyl-CoA + AMP + Diphosphate  (cytosol)
   Genes: Shigella_sonnei_FDAARGOS_71__.RAST.CDS.4018

109. fatty-acid--CoA ligase (ANTEISO17), EC 6.2.1.3
   ATP + Coenzyme A + Fatty acid (Anteiso-C17:0) <-> fa12coa,Anteiso-C17:0 CoA Anteisoheptadecanoyl-CoA + AMP + Diphosphate  (cytosol)
   Genes: Shigella_sonnei_FDAARGOS_71__.RAST.CDS.4018

110. fatty-acid--CoA ligase (ISO14), EC 6.2.1.3
   ATP + Coenzyme A + Fatty acid (Iso-C14:0) <-> AMP + fa1coa,Iso-C14:0 CoA Isotetradecanoyl-CoA + Diphosphate  (cytosol)
   Genes: Shigella_sonnei_FDAARGOS_71__.RAST.CDS.4018

111. fatty-acid--CoA ligase (ISO15), EC 6.2.1.3
   ATP + Coenzyme A + Fatty acid (Iso-C15:0) <-> AMP + fa3coa,Iso-C15:0 CoA Isopentadecanoyl-CoA + Diphosphate  (cytosol)
   Genes: Shigella_sonnei_FDAARGOS_71__.RAST.CDS.4018

112. fatty-acid--CoA ligase (ISO16), EC 6.2.1.3
   ATP + Coenzyme A + Fatty acid (iso-C16:0) <-> AMP + fa6coa,Iso-C16:0 CoA Isohexadecanoyl-CoA + Diphosphate  (cytosol)
   Genes: Shigella_sonnei_FDAARGOS_71__.RAST.CDS.4018

113. fatty-acid--CoA ligase (ISO17), EC 6.2.1.3
   ATP + Coenzyme A + Fatty acid (Iso-C17:0) <-> AMP + fa11coa, Iso-C17:0 CoA Isoheptadecanoyl-CoA + Diphosphate  (cytosol)
   Genes: Shigella_sonnei_FDAARGOS_71__.RAST.CDS.4018

114. 3-hydroxyacyl-CoA dehydrogenase (acetoacetyl-CoA), EC 1.1.1.35
   Acetoacetyl-CoA + proton + Nicotinamide adenine dinucleotide - reduced <-> (S)-3-hydroxybutanoyl-CoA(4-) + Nicotinamide adenine dinucleotide  (cytosol)
   Genes: (Shigella_sonnei_FDAARGOS_71__.RAST.CDS.205 or Shigella_sonnei_FDAARGOS_71__.RAST.CDS.1980) and unknown gene

115. 3-hydroxyacyl-CoA dehydratase (3-hydroxybutanoyl-CoA), EC 4.2.1.17
   (S)-3-hydroxybutanoyl-CoA(4-) <-> crotonoyl-CoA(4-) + Water  (cytosol)
   Genes: Shigella_sonnei_FDAARGOS_71__.RAST.CDS.205 or Shigella_sonnei_FDAARGOS_71__.RAST.CDS.1980

116. 3-hydroxyacyl-CoA dehydrogenase (3-oxohexanoyl-CoA), EC 1.1.1.35
   3-Oxohexanoyl-CoA + proton + Nicotinamide adenine dinucleotide - reduced <-> (S)-3-Hydroxyhexanoyl-CoA + Nicotinamide adenine dinucleotide  (cytosol)
   Genes: (Shigella_sonnei_FDAARGOS_71__.RAST.CDS.1980 or Shigella_sonnei_FDAARGOS_71__.RAST.CDS.205) and unknown gene

117. 3-hydroxyacyl-CoA dehydrogenase (3-oxooctanoyl-CoA), EC 1.1.1.35
   3-Oxooctanoyl-CoA + proton + Nicotinamide adenine dinucleotide - reduced <-> (S)-3-Hydroxyoctanoyl-CoA + Nicotinamide adenine dinucleotide  (cytosol)
   Genes: (Shigella_sonnei_FDAARGOS_71__.RAST.CDS.1980 or Shigella_sonnei_FDAARGOS_71__.RAST.CDS.205) and unknown gene

118. 3-hydroxyacyl-CoA dehydratase (3-hydroxyoctanoyl-CoA), EC 4.2.1.17
   (S)-3-Hydroxyoctanoyl-CoA <-> Water + trans-Oct-2-enoyl-CoA  (cytosol)
   Genes: Shigella_sonnei_FDAARGOS_71__.RAST.CDS.205 or Shigella_sonnei_FDAARGOS_71__.RAST.CDS.1980

119. 3-hydroxyacyl-CoA dehydrogenase (3-oxodecanoyl-CoA), EC 1.1.1.35
   3-Oxodecanoyl-CoA + proton + Nicotinamide adenine dinucleotide - reduced <-> (S)-3-Hydroxydecanoyl-CoA + Nicotinamide adenine dinucleotide  (cytosol)
   Genes: (Shigella_sonnei_FDAARGOS_71__.RAST.CDS.205 or Shigella_sonnei_FDAARGOS_71__.RAST.CDS.1980) and unknown gene

120. 3-hydroxyacyl-CoA dehydratase (3-hydroxydecanoyl-CoA), EC 4.2.1.17
   (S)-3-Hydroxydecanoyl-CoA <-> trans-Dec-2-enoyl-CoA + Water  (cytosol)
   Genes: Shigella_sonnei_FDAARGOS_71__.RAST.CDS.1980 or Shigella_sonnei_FDAARGOS_71__.RAST.CDS.205

121. 3-hydroxyacyl-CoA dehydrogenase (3-oxododecanoyl-CoA), EC 1.1.1.35
   3-Oxododecanoyl-CoA + proton + Nicotinamide adenine dinucleotide - reduced <-> (S)-3-Hydroxydodecanoyl-CoA + Nicotinamide adenine dinucleotide  (cytosol)
   Genes: unknown gene and (Shigella_sonnei_FDAARGOS_71__.RAST.CDS.1980 or Shigella_sonnei_FDAARGOS_71__.RAST.CDS.205)

122. 3-hydroxyacyl-CoA dehydratase (3-hydroxydodecanoyl-CoA), EC 4.2.1.17
   (S)-3-Hydroxydodecanoyl-CoA <-> trans-Dodec-2-enoyl-CoA + Water  (cytosol)
   Genes: Shigella_sonnei_FDAARGOS_71__.RAST.CDS.205 or Shigella_sonnei_FDAARGOS_71__.RAST.CDS.1980

123. 3-hydroxyacyl-CoA dehydrogenase (3-oxotetradecanoyl-CoA), EC 1.1.1.35
   3-Oxotetradecanoyl-CoA + proton + Nicotinamide adenine dinucleotide - reduced <-> (S)-3-Hydroxytetradecanoyl-CoA + Nicotinamide adenine dinucleotide  (cytosol)
   Genes: unknown gene and (Shigella_sonnei_FDAARGOS_71__.RAST.CDS.205 or Shigella_sonnei_FDAARGOS_71__.RAST.CDS.1980)

124. 3-hydroxyacyl-CoA dehydratase (3-hydroxytetradecanoyl-CoA), EC 4.2.1.17
   (S)-3-Hydroxytetradecanoyl-CoA <-> Water + trans-Tetradec-2-enoyl-CoA  (cytosol)
   Genes: Shigella_sonnei_FDAARGOS_71__.RAST.CDS.205 or Shigella_sonnei_FDAARGOS_71__.RAST.CDS.1980

125. 3-hydroxyacyl-CoA dehydrogenase (3-oxohexadecanoyl-CoA), EC 1.1.1.35
   3-oxopalmitoyl-CoA(4-) + proton + Nicotinamide adenine dinucleotide - reduced <-> (S)-3-Hydroxyhexadecanoyl-CoA + Nicotinamide adenine dinucleotide  (cytosol)
   Genes: (Shigella_sonnei_FDAARGOS_71__.RAST.CDS.205 or Shigella_sonnei_FDAARGOS_71__.RAST.CDS.1980) and unknown gene

126. 3-hydroxyacyl-CoA dehydratase (3-hydroxyhexadecanoyl-CoA), EC 4.2.1.17
   (S)-3-Hydroxyhexadecanoyl-CoA <-> Water + trans-Hexadec-2-enoyl-CoA  (cytosol)
   Genes: Shigella_sonnei_FDAARGOS_71__.RAST.CDS.205 or Shigella_sonnei_FDAARGOS_71__.RAST.CDS.1980

127. 3-hydroxyadipyl-CoA dehydrogenase (NADH), EC 1.1.1.35
   (3S)-3-Hydroxyadipyl-CoA + Nicotinamide adenine dinucleotide -> proton + Nicotinamide adenine dinucleotide - reduced + 3-Oxoadipyl-CoA  (cytosol)
   Genes: (Shigella_sonnei_FDAARGOS_71__.RAST.CDS.205 or Shigella_sonnei_FDAARGOS_71__.RAST.CDS.1980) and unknown gene

Genes: Shigella_sonnei_FDAARGOS_71__.RAST.CDS.3739, Shigella_sonnei_FDAARGOS_71__.RAST.CDS.3741, Shigella_sonnei_FDAARGOS_71__.RAST.CDS.3737, Shigella_sonnei_FDAARGOS_71__.RAST.CDS.188, Shigella_sonnei_FDAARGOS_71__.RAST.CDS.4619, Shigella_sonnei_FDAARGOS_71__.RAST.CDS.205, Shigella_sonnei_FDAARGOS_71__.RAST.CDS.1980, Shigella_sonnei_FDAARGOS_71__.RAST.CDS.4018